Methylamine degradation in Plesiomonas shigelloides 302-73

Class: One-carbon metabolism. Proteins placed by automatic annotation (unreviewed entries).

Other members. Genes: PLESHI_07585 (R8ARP1)
